Organism: Olea europaea
Source: MapMan bin assignment (PLAZA 5.0)

Genes assigned to this bin (2):
- Oeu002374.1
- Oeu035437.1

MapMan bin: RNA processing > mRNA silencing > miRNA pathway > DCL1-HYL1 miRNA biogenesis complex > component HYL1
Identifier: 16.9.2.1.2
Parent bin: RNA processing > mRNA silencing > miRNA pathway > DCL1-HYL1 miRNA biogenesis complex
